L-proline biosynthesis in Altererythrobacter lutimaris

Class: Amino-acid biosynthesis. Proteins placed by automatic annotation (unreviewed entries).

Sub-pathway: L-glutamate 5-semialdehyde from L-glutamate
Step 1 of 2: glutamate 5-kinase (EC 2.7.2.11). Genes: proB (HUO12_07190, A0A850HAX7)
  L-glutamate + ATP = L-glutamyl 5-phosphate + ADP [RHEA:14877]
Step 2 of 2: glutamate-5-semialdehyde dehydrogenase (EC 1.2.1.41). Genes: proA (HUO12_11055, A0A850HCF4)
  L-glutamate 5-semialdehyde + phosphate + NADP(+) = L-glutamyl 5-phosphate + NADPH + H(+) [RHEA:19541]

Sub-pathway: L-proline from L-glutamate 5-semialdehyde
Step 1 of 1: pyrroline-5-carboxylate reductase (EC 1.5.1.2). Genes: proC (HUO12_07215, A0A850HBN6)
  L-proline + NADP(+) = (S)-1-pyrroline-5-carboxylate + NADPH + 2 H(+) [RHEA:14109]
  L-proline + NAD(+) = (S)-1-pyrroline-5-carboxylate + NADH + 2 H(+) [RHEA:14105]
